Organism: Caulobacter zeae. Proteins placed by automatic annotation (unreviewed entries).

Member: L-erythrulose-1-phosphate isomerase (EC 5.3.1.33). Genes: tpiA (SGCZBJ_10090, A0A2N5DKT7)
  L-erythrulose 1-phosphate = D-erythrulose 4-phosphate [RHEA:49588]

Pathway: erythritol degradation (carbohydrate metabolism) in Caulobacter zeae.
